A KEGG organism pathway
Organism: Helicobacter felistomachi (Prokaryotes > Bacteria > Campylobacterota > Helicobacter)
Genes are placed on KEGG's reference pathway by orthology. The organism may not use every step.
Only part of this genome's gene assignments is listed here.

## Interactions and regulation (reference wiring, genes placed by orthology)
- Key: -> activation, -| inhibition, => induced expression, =| repressed expression, --- binding, -+- dissociation, ..> indirect effect, -/- lost interaction, ... state change.
- tlpA_1/cetZ/NHP21005_05860 [mcp] -> cheA
- cheA -> cheV_2 (phosphorylation)
- the complex of fliN/fliY + fliG ..> motA
- Dipeptide -> dppA_2

## Genes
- fliG (NHP21005_03290): flagellar motor switch protein FliG [K02410]
- fliN (NHP21005_16160): flagellar motor switch protein FliN [K02417]
- fliY (NHP21005_18710): flagellar motor switch protein FliN [K02417]
- motA (NHP21005_04870): chemotaxis protein MotA [K02556]
- tlpA_1 (NHP21005_04820): Methyl-accepting chemotaxis protein TlpA [K03406]
- cetZ (NHP21005_04980): energy taxis response protein CetZ [K03406]
- NHP21005_05860: hypothetical protein [K03406]
- cheA (NHP21005_04770): two-component system, chemotaxis family, sensor kinase CheA [K03407; EC 2.7.13.3]
- cheV_2 (NHP21005_05630): Chemotaxis protein [K03415]
- dppA_2 (NHP21005_15860): dipeptide transport system substrate-binding protein [K12368]

The pathway described above: Bacterial chemotaxis - Helicobacter felistomachi
KEGG pathway hfi02030
Class: Cellular Processes > Cell motility

Chemotaxis is the process by which cells sense chemical gradients in their environment and then move towards more favorable conditions. In chemotaxis, events at the receptors control autophosphorylation of the CheA histidine kinase, and the phosphohistidine is the substrate for the response regulator CheY, which catalyzes the transfer of the phosphoryl group to a conserved aspartate. The resulting CheY-P can interact with the switch mechanism in the motor. This interaction causes a change in behavior, such as in direction or speed of rotation of flagella.
